AMP biosynthesis via salvage pathway in Botrytis elliptica

Class: Purine metabolism. Proteins placed by automatic annotation (unreviewed entries).

Sub-pathway: AMP from adenine
Step 1 of 1: adenine phosphoribosyltransferase (EC 2.4.2.7). Genes: BELL_0337g00100 (A0A4Z1JK79)
  AMP + diphosphate = 5-phospho-alpha-D-ribose 1-diphosphate + adenine [RHEA:16609]

Sub-pathway: AMP from adenosine
Step 1 of 1: adenosine kinase (EC 2.7.1.20). Genes: BELL_0201g00120 (A0A4Z1JPF1)
  adenosine + ATP = AMP + ADP + H(+) [RHEA:20824]
